Dimethylallyl diphosphate biosynthesis in Amblyomma cajennense

Class: Isoprenoid biosynthesis. Proteins placed by automatic annotation (unreviewed entries).

Sub-pathway: dimethylallyl diphosphate from isopentenyl diphosphate
Step 1 of 1: isopentenyl-diphosphate Delta-isomerase (EC 5.3.3.2). Genes: A0A023FGM4
  isopentenyl diphosphate = dimethylallyl diphosphate [RHEA:23284]
